MapMan bin: amino acid metabolism > synthesis > aspartate family > threonine > threonine synthase
Species: Physcomitrium patens
Database: MapMan bin assignment (MapMan 3, cosmoss V1.6)
Identifier: 13.1.3.2.1
Parent bin: amino acid metabolism > synthesis > aspartate family > threonine

Genes assigned to this bin (4):
- Pp1s114_157V6.1
- Pp1s260_24V6.1
- Pp1s49_137V6.1
- Pp1s9_232V6.1
